Tp57577_TGAC_v2_gene38153 targets
Trifolium pratense, PlantRegMap

Method: promoter scan with the factor's binding motif, no further support

Genes with the motif in their promoter (354):
Tp57577_TGAC_v2_gene1627, Tp57577_TGAC_v2_gene21652, Tp57577_TGAC_v2_gene11890, Tp57577_TGAC_v2_gene25595, Tp57577_TGAC_v2_gene24932, Tp57577_TGAC_v2_gene13441, Tp57577_TGAC_v2_gene4826, Tp57577_TGAC_v2_gene37539, Tp57577_TGAC_v2_gene35469, Tp57577_TGAC_v2_gene37257, Tp57577_TGAC_v2_gene31647, Tp57577_TGAC_v2_gene37346, Tp57577_TGAC_v2_gene31685, Tp57577_TGAC_v2_gene25806, Tp57577_TGAC_v2_gene30823, Tp57577_TGAC_v2_gene2056, Tp57577_TGAC_v2_gene7492, Tp57577_TGAC_v2_gene31628, Tp57577_TGAC_v2_gene36663, Tp57577_TGAC_v2_gene38645, Tp57577_TGAC_v2_gene24728, Tp57577_TGAC_v2_gene18395, Tp57577_TGAC_v2_gene16007, Tp57577_TGAC_v2_gene37317, Tp57577_TGAC_v2_gene35816,
Tp57577_TGAC_v2_gene36183, Tp57577_TGAC_v2_gene2002, Tp57577_TGAC_v2_gene626, Tp57577_TGAC_v2_gene23420, Tp57577_TGAC_v2_gene18608, Tp57577_TGAC_v2_gene2926, Tp57577_TGAC_v2_gene13439, Tp57577_TGAC_v2_gene26113, Tp57577_TGAC_v2_gene1894, Tp57577_TGAC_v2_gene25160, Tp57577_TGAC_v2_gene9850, Tp57577_TGAC_v2_gene25050, Tp57577_TGAC_v2_gene4096, Tp57577_TGAC_v2_gene19281, Tp57577_TGAC_v2_gene32155, Tp57577_TGAC_v2_gene15850, Tp57577_TGAC_v2_gene11365, Tp57577_TGAC_v2_gene29620, Tp57577_TGAC_v2_gene16635, Tp57577_TGAC_v2_gene32290, Tp57577_TGAC_v2_gene4938, Tp57577_TGAC_v2_gene8854, Tp57577_TGAC_v2_gene36840, Tp57577_TGAC_v2_gene12797, Tp57577_TGAC_v2_gene14357,
Tp57577_TGAC_v2_gene29753, Tp57577_TGAC_v2_gene21191, Tp57577_TGAC_v2_gene14127, Tp57577_TGAC_v2_gene5702, Tp57577_TGAC_v2_gene10299, Tp57577_TGAC_v2_gene14649, Tp57577_TGAC_v2_gene2737, Tp57577_TGAC_v2_gene25217, Tp57577_TGAC_v2_gene25158, Tp57577_TGAC_v2_gene36782, Tp57577_TGAC_v2_gene19254, Tp57577_TGAC_v2_gene38975, Tp57577_TGAC_v2_gene7034, Tp57577_TGAC_v2_gene7651, Tp57577_TGAC_v2_gene24473, Tp57577_TGAC_v2_gene10369, Tp57577_TGAC_v2_gene20822, Tp57577_TGAC_v2_gene12857, Tp57577_TGAC_v2_gene10808, Tp57577_TGAC_v2_gene32597, Tp57577_TGAC_v2_gene37815, Tp57577_TGAC_v2_gene2929, Tp57577_TGAC_v2_gene1060, Tp57577_TGAC_v2_gene38501, Tp57577_TGAC_v2_gene14381,
Tp57577_TGAC_v2_gene6145, Tp57577_TGAC_v2_gene32573, Tp57577_TGAC_v2_gene25566, Tp57577_TGAC_v2_gene7456, Tp57577_TGAC_v2_gene6369, Tp57577_TGAC_v2_gene7604, Tp57577_TGAC_v2_gene33308, Tp57577_TGAC_v2_gene13885, Tp57577_TGAC_v2_gene2955, Tp57577_TGAC_v2_gene10313, Tp57577_TGAC_v2_gene4436, Tp57577_TGAC_v2_gene14153, Tp57577_TGAC_v2_gene5289, Tp57577_TGAC_v2_gene7811, Tp57577_TGAC_v2_gene29645, Tp57577_TGAC_v2_gene33881, Tp57577_TGAC_v2_gene36931, Tp57577_TGAC_v2_gene1351, Tp57577_TGAC_v2_gene33145, Tp57577_TGAC_v2_gene10518, Tp57577_TGAC_v2_gene32744, Tp57577_TGAC_v2_gene12706, Tp57577_TGAC_v2_gene16945, Tp57577_TGAC_v2_gene32469, Tp57577_TGAC_v2_gene22651,
Tp57577_TGAC_v2_gene17738, Tp57577_TGAC_v2_gene14844, Tp57577_TGAC_v2_gene35477, Tp57577_TGAC_v2_gene683, Tp57577_TGAC_v2_gene15768, Tp57577_TGAC_v2_gene11690, Tp57577_TGAC_v2_gene34687, Tp57577_TGAC_v2_gene32828, Tp57577_TGAC_v2_gene36607, Tp57577_TGAC_v2_gene26475, Tp57577_TGAC_v2_gene32193, Tp57577_TGAC_v2_gene16932, Tp57577_TGAC_v2_gene12950, Tp57577_TGAC_v2_gene28297, Tp57577_TGAC_v2_gene5868, Tp57577_TGAC_v2_gene18478, Tp57577_TGAC_v2_gene25313, Tp57577_TGAC_v2_gene5359, Tp57577_TGAC_v2_gene24701, Tp57577_TGAC_v2_gene17519, Tp57577_TGAC_v2_gene18658, Tp57577_TGAC_v2_gene11398, Tp57577_TGAC_v2_gene37498, Tp57577_TGAC_v2_gene16636, Tp57577_TGAC_v2_gene39207,
Tp57577_TGAC_v2_gene14720, Tp57577_TGAC_v2_gene28859, Tp57577_TGAC_v2_gene1163, Tp57577_TGAC_v2_gene9174, Tp57577_TGAC_v2_gene15872, Tp57577_TGAC_v2_gene17066, Tp57577_TGAC_v2_gene11816, Tp57577_TGAC_v2_gene11985, Tp57577_TGAC_v2_gene19590, Tp57577_TGAC_v2_gene4049, Tp57577_TGAC_v2_gene31256, Tp57577_TGAC_v2_gene37375, Tp57577_TGAC_v2_gene32335, Tp57577_TGAC_v2_gene15650, Tp57577_TGAC_v2_gene15942, Tp57577_TGAC_v2_gene25461, Tp57577_TGAC_v2_gene39263, Tp57577_TGAC_v2_gene22503, Tp57577_TGAC_v2_gene18417, Tp57577_TGAC_v2_gene2178, Tp57577_TGAC_v2_gene35340, Tp57577_TGAC_v2_gene11454, Tp57577_TGAC_v2_gene14644, Tp57577_TGAC_v2_gene23547, Tp57577_TGAC_v2_gene32533,
Tp57577_TGAC_v2_gene32082, Tp57577_TGAC_v2_gene28054, Tp57577_TGAC_v2_gene37199, Tp57577_TGAC_v2_gene3035, Tp57577_TGAC_v2_gene6701, Tp57577_TGAC_v2_gene17378, Tp57577_TGAC_v2_gene20626, Tp57577_TGAC_v2_gene40687, Tp57577_TGAC_v2_gene27953, Tp57577_TGAC_v2_gene13068, Tp57577_TGAC_v2_gene33128, Tp57577_TGAC_v2_gene13438, Tp57577_TGAC_v2_gene29622, Tp57577_TGAC_v2_gene247, Tp57577_TGAC_v2_gene24446, Tp57577_TGAC_v2_gene29289, Tp57577_TGAC_v2_gene26890, Tp57577_TGAC_v2_gene13978, Tp57577_TGAC_v2_gene15196, Tp57577_TGAC_v2_gene11667, Tp57577_TGAC_v2_gene17931, Tp57577_TGAC_v2_gene7785, Tp57577_TGAC_v2_gene38320, Tp57577_TGAC_v2_gene39479, Tp57577_TGAC_v2_gene35495,
Tp57577_TGAC_v2_gene9120, Tp57577_TGAC_v2_gene2533, Tp57577_TGAC_v2_gene9344, Tp57577_TGAC_v2_gene37066, Tp57577_TGAC_v2_gene17846, Tp57577_TGAC_v2_gene25565, Tp57577_TGAC_v2_gene9195, Tp57577_TGAC_v2_gene8941, Tp57577_TGAC_v2_gene23168, Tp57577_TGAC_v2_gene15772, Tp57577_TGAC_v2_gene29863, Tp57577_TGAC_v2_gene21585, Tp57577_TGAC_v2_gene4327, Tp57577_TGAC_v2_gene24957, Tp57577_TGAC_v2_gene24131, Tp57577_TGAC_v2_gene18333, Tp57577_TGAC_v2_gene27398, Tp57577_TGAC_v2_gene6087, Tp57577_TGAC_v2_gene11831, Tp57577_TGAC_v2_gene21313, Tp57577_TGAC_v2_gene21231, Tp57577_TGAC_v2_gene19557, Tp57577_TGAC_v2_gene39018, Tp57577_TGAC_v2_gene5742, Tp57577_TGAC_v2_gene23800,
Tp57577_TGAC_v2_gene33867, Tp57577_TGAC_v2_gene7164, Tp57577_TGAC_v2_gene6914, Tp57577_TGAC_v2_gene20697, Tp57577_TGAC_v2_gene20179, Tp57577_TGAC_v2_gene16668, Tp57577_TGAC_v2_gene10504, Tp57577_TGAC_v2_gene19109, Tp57577_TGAC_v2_gene30394, Tp57577_TGAC_v2_gene37091, Tp57577_TGAC_v2_gene16763, Tp57577_TGAC_v2_gene6875, Tp57577_TGAC_v2_gene2313, Tp57577_TGAC_v2_gene13563, Tp57577_TGAC_v2_gene19744, Tp57577_TGAC_v2_gene27818, Tp57577_TGAC_v2_gene1438, Tp57577_TGAC_v2_gene37349, Tp57577_TGAC_v2_gene2731, Tp57577_TGAC_v2_gene1965, Tp57577_TGAC_v2_gene12573, Tp57577_TGAC_v2_gene9121, Tp57577_TGAC_v2_gene3368, Tp57577_TGAC_v2_gene35245, Tp57577_TGAC_v2_gene9100,
Tp57577_TGAC_v2_gene25299, Tp57577_TGAC_v2_gene20762, Tp57577_TGAC_v2_gene36637, Tp57577_TGAC_v2_gene17192, Tp57577_TGAC_v2_gene20801, Tp57577_TGAC_v2_gene34233, Tp57577_TGAC_v2_gene35662, Tp57577_TGAC_v2_gene21743, Tp57577_TGAC_v2_gene31157, Tp57577_TGAC_v2_gene21488, Tp57577_TGAC_v2_gene14821, Tp57577_TGAC_v2_gene21998, Tp57577_TGAC_v2_gene5321, Tp57577_TGAC_v2_gene9134, Tp57577_TGAC_v2_gene10510, Tp57577_TGAC_v2_gene11308, Tp57577_TGAC_v2_gene4994, Tp57577_TGAC_v2_gene11657, Tp57577_TGAC_v2_gene31411, Tp57577_TGAC_v2_gene6688, Tp57577_TGAC_v2_gene13153, Tp57577_TGAC_v2_gene38551, Tp57577_TGAC_v2_gene14191, Tp57577_TGAC_v2_gene4729, Tp57577_TGAC_v2_gene14949,
Tp57577_TGAC_v2_gene29933, Tp57577_TGAC_v2_gene19974, Tp57577_TGAC_v2_gene23279, Tp57577_TGAC_v2_gene13033, Tp57577_TGAC_v2_gene38815, Tp57577_TGAC_v2_gene10020, Tp57577_TGAC_v2_gene25352, Tp57577_TGAC_v2_gene13867, Tp57577_TGAC_v2_gene32252, Tp57577_TGAC_v2_gene27778, Tp57577_TGAC_v2_gene13858, Tp57577_TGAC_v2_gene6197, Tp57577_TGAC_v2_gene11711, Tp57577_TGAC_v2_gene38028, Tp57577_TGAC_v2_gene7210, Tp57577_TGAC_v2_gene35698, Tp57577_TGAC_v2_gene10718, Tp57577_TGAC_v2_gene21605, Tp57577_TGAC_v2_gene2744, Tp57577_TGAC_v2_gene10452, Tp57577_TGAC_v2_gene37832, Tp57577_TGAC_v2_gene6015, Tp57577_TGAC_v2_gene1629, Tp57577_TGAC_v2_gene28125, Tp57577_TGAC_v2_gene3137,
Tp57577_TGAC_v2_gene33809, Tp57577_TGAC_v2_gene15187, Tp57577_TGAC_v2_gene1108, Tp57577_TGAC_v2_gene36388, Tp57577_TGAC_v2_gene17545, Tp57577_TGAC_v2_gene8857, Tp57577_TGAC_v2_gene6737, Tp57577_TGAC_v2_gene33785, Tp57577_TGAC_v2_gene39431, Tp57577_TGAC_v2_gene4023, Tp57577_TGAC_v2_gene38207, Tp57577_TGAC_v2_gene7613, Tp57577_TGAC_v2_gene35261, Tp57577_TGAC_v2_gene24132, Tp57577_TGAC_v2_gene21286, Tp57577_TGAC_v2_gene9801, Tp57577_TGAC_v2_gene25361, Tp57577_TGAC_v2_gene31741, Tp57577_TGAC_v2_gene18691, Tp57577_TGAC_v2_gene18513, Tp57577_TGAC_v2_gene9675, Tp57577_TGAC_v2_gene15575, Tp57577_TGAC_v2_gene14903, Tp57577_TGAC_v2_gene4552, Tp57577_TGAC_v2_gene12059,
Tp57577_TGAC_v2_gene38841, Tp57577_TGAC_v2_gene22236, Tp57577_TGAC_v2_gene21249, Tp57577_TGAC_v2_gene11443, Tp57577_TGAC_v2_gene33847, Tp57577_TGAC_v2_gene20117, Tp57577_TGAC_v2_gene39516, Tp57577_TGAC_v2_gene8758, Tp57577_TGAC_v2_gene26320, Tp57577_TGAC_v2_gene27879, Tp57577_TGAC_v2_gene29640, Tp57577_TGAC_v2_gene14173, Tp57577_TGAC_v2_gene17333, Tp57577_TGAC_v2_gene3695, Tp57577_TGAC_v2_gene27589, Tp57577_TGAC_v2_gene9853, Tp57577_TGAC_v2_gene33151, Tp57577_TGAC_v2_gene10651, Tp57577_TGAC_v2_gene39180, Tp57577_TGAC_v2_gene25185, Tp57577_TGAC_v2_gene19520, Tp57577_TGAC_v2_gene16973, Tp57577_TGAC_v2_gene19697, Tp57577_TGAC_v2_gene26578, Tp57577_TGAC_v2_gene6750,
Tp57577_TGAC_v2_gene34178, Tp57577_TGAC_v2_gene10058, Tp57577_TGAC_v2_gene3038, Tp57577_TGAC_v2_gene34193, Tp57577_TGAC_v2_gene39266, Tp57577_TGAC_v2_gene13892, Tp57577_TGAC_v2_gene150, Tp57577_TGAC_v2_gene14620, Tp57577_TGAC_v2_gene7669, Tp57577_TGAC_v2_gene37956, Tp57577_TGAC_v2_gene14677, Tp57577_TGAC_v2_gene1522, Tp57577_TGAC_v2_gene32008, Tp57577_TGAC_v2_gene27306, Tp57577_TGAC_v2_gene32127, Tp57577_TGAC_v2_gene18437, Tp57577_TGAC_v2_gene18687, Tp57577_TGAC_v2_gene10483, Tp57577_TGAC_v2_gene40445, Tp57577_TGAC_v2_gene14234, Tp57577_TGAC_v2_gene23365, Tp57577_TGAC_v2_gene4512, Tp57577_TGAC_v2_gene1999, Tp57577_TGAC_v2_gene17365, Tp57577_TGAC_v2_gene9357,
Tp57577_TGAC_v2_gene3693, Tp57577_TGAC_v2_gene6980, Tp57577_TGAC_v2_gene18648, Tp57577_TGAC_v2_gene37015
